Organism: Isoptericola dokdonensis DS-3. Proteins placed by automatic annotation (unreviewed entries).

Sub-pathway: (R)-pantoate from 3-methyl-2-oxobutanoate
Step 1 of 2: 3-methyl-2-oxobutanoate hydroxymethyltransferase (EC 2.1.2.11). Genes: panB (I598_0336, A0A161IEW8)
  (6R)-5,10-methylene-5,6,7,8-tetrahydrofolate + 3-methyl-2-oxobutanoate + H2O = 2-dehydropantoate + (6S)-5,6,7,8-tetrahydrofolate [RHEA:11824]

Sub-pathway: beta-alanine from L-aspartate
Step 1 of 1: aspartate 1-decarboxylase (EC 4.1.1.11). Genes: panD (I598_3026, A0A161HSM0)
  L-aspartate + H(+) = beta-alanine + CO2 [RHEA:19497]

Sub-pathway: (R)-pantothenate from (R)-pantoate and beta-alanine
Step 1 of 1: pantoate--beta-alanine ligase (AMP-forming) (EC 6.3.2.1). Genes: panC (I598_3025, A0A168FUR1)
  (R)-pantoate + beta-alanine + ATP = (R)-pantothenate + AMP + diphosphate + H(+) [RHEA:10912]

Pathway: (R)-pantothenate biosynthesis (cofactor biosynthesis) in Isoptericola dokdonensis DS-3.
